Nucleotide excision repair - Nitrosopumilus adriaticus
KEGG pathway nin03420
Organism: Nitrosopumilus adriaticus (Prokaryotes > Archaea > Nitrososphaerota > Nitrosopumilus)
The steps and any description are KEGG's general ones. This genome's genes are matched to them by orthology.
Class: Genetic Information Processing > Replication and repair

[Genes]
  uvrA (NADRNF5_0785): uvrABC system exinuclease protein, A subunit [K03701]
  uvrB (NADRNF5_0784): uvrABC system exinuclease protein, B subunit [K03702]
  uvrC (NADRNF5_0786): uvrABC system exinuclease protein, C subunit [K03703]
  NADRNF5_1063: RNA polymerase Rpb6 [K03014]
  NADRNF5_1737: ERCC4 domain protein [K10848; EC 3.1.-.-]
  pcn (NADRNF5_0114): DNA polymerase sliding clamp [K04802]
  lig (NADRNF5_0892): DNA ligase [K10747; EC 6.5.1.1, 6.5.1.6, 6.5.1.7]
